Organism: Streptomyces resistomycificus. Proteins placed by automatic annotation (unreviewed entries).

Member: thymidylate synthase (FAD) (EC 2.1.1.148). Genes: thyX (ADK37_29270, A0A0L8L1L6)
  dUMP + (6R)-5,10-methylene-5,6,7,8-tetrahydrofolate + NADPH + H(+) = dTMP + (6S)-5,6,7,8-tetrahydrofolate + NADP(+) [RHEA:29043]

Pathway: dTTP biosynthesis (pyrimidine metabolism) in Streptomyces resistomycificus.
